Organism: Sinomonas atrocyanea. Proteins placed by automatic annotation (unreviewed entries).

Sub-pathway: protein N(6)-(lipoyl)lysine from octanoyl-[acyl-carrier-protein]
Step 1 of 2: lipoyl(octanoyl) transferase (EC 2.3.1.181). Genes: lipB (SA2016_1839, A0A126ZZI9)
  octanoyl-[ACP] + L-lysyl-[protein] = N(6)-octanoyl-L-lysyl-[protein] + holo-[ACP] + H(+) [RHEA:17665]
Step 2 of 2: lipoyl synthase (EC 2.8.1.8). Genes: lipA (SA2016_0159, A0A126ZWE3), lipA (SA2016_1838, A0A127A4F0)
  [[Fe-S] cluster scaffold protein carrying a second [4Fe-4S](2+) cluster] + N(6)-octanoyl-L-lysyl-[protein] + 2 oxidized [2Fe-2S]-[ferredoxin] + 2 S-adenosyl-L-methionine + 4 H(+) = [[Fe-S] cluster scaffold protein] + N(6)-[(R)-dihydrolipoyl]-L-lysyl-[protein] + 4 Fe(3+) + 2 hydrogen sulfide + 2 5'-deoxyadenosine + 2 L-methionine + 2 reduced [2Fe-2S]-[ferredoxin] [RHEA:16585]

Pathway: protein lipoylation via endogenous pathway (protein modification) in Sinomonas atrocyanea.
